Phosphatidylglycerol biosynthesis in Pseudooceanicola spongiae

Class: Phospholipid metabolism. Proteins placed by automatic annotation (unreviewed entries).

Sub-pathway: phosphatidylglycerol from CDP-diacylglycerol
Step 2 of 2: phosphatidylglycerophosphatase (EC 3.1.3.27). Genes: F3W81_03455 (A0A7L9WLM4)
  a 1,2-diacyl-sn-glycero-3-phospho-(1'-sn-glycero-3'-phosphate) + H2O = a 1,2-diacyl-sn-glycero-3-phospho-(1'-sn-glycerol) + phosphate [RHEA:33751]
